Organism: Nitrosococcus watsonii C-113. Proteins placed by automatic annotation (unreviewed entries).

Sub-pathway: 2-oxobutanoate from L-threonine
Step 1 of 1: threonine ammonia-lyase (EC 4.3.1.19). Genes: ilvA (Nwat_0450, D8KAA0)
  L-threonine = 2-oxobutanoate + NH4(+) [RHEA:22108]

Sub-pathway: L-isoleucine from 2-oxobutanoate
Step 1 of 4: acetolactate synthase (EC 2.2.1.6). Genes: Nwat_0614 (D8KB36), Nwat_0615 (D8KB37)
  2 pyruvate + H(+) = (2S)-2-acetolactate + CO2 [RHEA:25249]
Step 2 of 4: ketol-acid reductoisomerase (NADP(+)) (EC 1.1.1.86); ketol-acid reductoisomerase [NAD(P)(+)] (EC 1.1.1.383). Genes: ilvC (Nwat_0616, D8KB38)
  (2R)-2,3-dihydroxy-3-methylbutanoate + NADP(+) = (2S)-2-acetolactate + NADPH + H(+) [RHEA:22068]
  (2R,3R)-2,3-dihydroxy-3-methylpentanoate + NADP(+) = (S)-2-ethyl-2-hydroxy-3-oxobutanoate + NADPH + H(+) [RHEA:13493]
Step 3 of 4: dihydroxy-acid dehydratase (EC 4.2.1.9). Genes: ilvD (Nwat_1799, D8K6Y1)
  (2R)-2,3-dihydroxy-3-methylbutanoate = 3-methyl-2-oxobutanoate + H2O [RHEA:24809]
  (2R,3R)-2,3-dihydroxy-3-methylpentanoate = (S)-3-methyl-2-oxopentanoate + H2O [RHEA:27694]
Step 4 of 4: branched-chain-amino-acid transaminase (EC 2.6.1.42). Genes: ilvE (Nwat_0125, D8K8A8)
  L-valine + 2-oxoglutarate = 3-methyl-2-oxobutanoate + L-glutamate [RHEA:24813]
  L-leucine + 2-oxoglutarate = 4-methyl-2-oxopentanoate + L-glutamate [RHEA:18321]
  L-isoleucine + 2-oxoglutarate = (S)-3-methyl-2-oxopentanoate + L-glutamate [RHEA:24801]

Pathway: L-isoleucine biosynthesis (amino-acid biosynthesis) in Nitrosococcus watsonii C-113.
